Organism: Corynebacterium testudinoris. Proteins placed by automatic annotation (unreviewed entries).

Sub-pathway: phenylpyruvate from prephenate
Step 1 of 1: prephenate dehydratase (EC 4.2.1.51). Genes: pheA (CTEST_12485, A0A0G3HD62)
  prephenate + H(+) = 3-phenylpyruvate + CO2 + H2O [RHEA:21648]

Pathway: L-phenylalanine biosynthesis (amino-acid biosynthesis) in Corynebacterium testudinoris.
